Organism: Ceratophyllum demersum
Source: MapMan bin assignment (PLAZA 5.0)

Genes assigned to this bin (2):
- CDE05G1429
- CDE05G3078

MapMan bin: Protein translocation > nucleus > nucleocytoplasmic transport > nuclear pore complex (NPC) > central subcomplex > nucleoporin (NUP35)
Identifier: 23.5.1.1.6.5
Parent bin: Protein translocation > nucleus > nucleocytoplasmic transport > nuclear pore complex (NPC) > central subcomplex
